# Biosynthesis of siderophore group nonribosomal peptides - Comamonas serinivorans
KEGG pathway cser01053
Organism: Comamonas serinivorans (Prokaryotes > Bacteria > Betaproteobacteria > Comamonas)
Derived from the reference map by orthology, which does not show that the pathway is active here.
Class: Metabolism > Metabolism of terpenoids and polyketides

[Reactions]
  Chorismate <=> Isochorismate (R01717, EC 5.4.4.2). Catalysed by isochorismate synthase: CCO03_15455.
  Isochorismate => (2S,3S)-2,3-Dihydro-2,3-dihydroxybenzoate. Isochorismate + H2O <=> (2S,3S)-2,3-Dihydro-2,3-dihydroxybenzoate + Pyruvate (R03037, EC 3.3.2.1). Catalysed by bifunctional isochorismate lyase / aryl carrier protein: CCO03_15460.
  (2S,3S)-2,3-Dihydro-2,3-dihydroxybenzoate => 2,3-Dihydroxybenzoate. (2S,3S)-2,3-Dihydro-2,3-dihydroxybenzoate + NAD+ <=> 2,3-Dihydroxybenzoate + NADH + H+ (R01505, EC 1.3.1.28). Catalysed by 2,3-dihydro-2,3-dihydroxybenzoate dehydrogenase: CCO03_15450.
  2,3-Dihydroxybenzoate => Enterochelin. 6 ATP + 3 2,3-Dihydroxybenzoate + 3 L-Serine <=> Enterochelin + 6 AMP + 6 Diphosphate (R07644, EC 6.3.2.14). Catalysed by bifunctional isochorismate lyase / aryl carrier protein: CCO03_15460; 2,3-dihydroxybenzoate---[aryl-carrier protein] ligase: entE (CCO03_15435); L-serine---[L-seryl-carrier protein] ligase: CCO03_15445.
